Organism: Rattus norvegicus (translated from human by orthology)

Regulation collected from pathway and interaction resources:
1. Binding partners, no direction known: [this gene product] [HuRI, IntAct; PMID 25416956, 32296183]; A6KN76 [HINT, HuRI, IntAct; PMID 26871637, 33961781, 32296183]; Dgcr6 [HPRD, SPIKE; PMID 16189514, 17145710]; F7EW79 [HuRI, IntAct; PMID 25416956, 32296183]; Krt40 [HuRI, IntAct; PMID 25416956, 32296183]; Sufu [HPRD, HuRI, IntAct, SPIKE; PMID 16189514, 32296183, 17145710]; Zfp263 [HINT, HPRD, SPIKE; PMID 33961781, 16189514, 17145710]; Zfp397 [HINT, HuRI, IntAct, Lit-BM-17; PMID 31403225, 33961781, 20211142, 31515488, 26186194]; Zfp496 [HPRD, HuRI, IntAct, SPIKE; PMID 16189514, 25416956, 32296183, 17145710]; Zkscan4 [HINT, HuRI, IntAct; PMID 26871637, 33961781, 32296183]; Znf18 [HINT, HuRI; PMID 31403225, 33961781]; Znf24 [HINT, HPRD, HuRI, IntAct, SPIKE; PMID 31403225, 33961781, 16189514, 20211142, 25416956, 31515488, 32296183, 17145710]; Zscan12 [HINT, HuRI, IntAct; PMID 31403225, 32296183]; Zscan21 [HINT, HuRI, IntAct; PMID 31403225, 33961781, 25416956, 32296183]; Zscan22 [HuRI, IntAct; PMID 25416956, 32296183]

Target: A0A8I5ZPP3
Identifier: A0A8I5ZPP3